Polypeptide chain elongation in Salipiger mucosus DSM 16094

Class: Protein biosynthesis. Proteins placed by automatic annotation (unreviewed entries).

Other members. Genes: efp (Salmuc_02783, S9R0J0)
